Valine, leucine and isoleucine degradation - Oceanispirochaeta crateris
KEGG pathway ock00280
Organism: Oceanispirochaeta crateris (Prokaryotes > Bacteria > Spirochaetota > Oceanispirochaeta)
Derived from the reference map by orthology, which does not show that the pathway is active here.
Class: Metabolism > Amino acid metabolism

Reactions:
- L-Leucine <=> 4-Methyl-2-oxopentanoate. L-Leucine + 2-Oxoglutarate <=> 4-Methyl-2-oxopentanoate + L-Glutamate (R01090, EC 2.6.1.42). Catalysed by branched-chain amino acid aminotransferase: EXM22_00640, EXM22_15950.
- Enzyme N6-(dihydrolipoyl)lysine => Enzyme N6-(lipoyl)lysine. Enzyme N6-(dihydrolipoyl)lysine + NAD+ <=> Enzyme N6-(lipoyl)lysine + NADH + H+ (R07618, EC 1.8.1.4). Catalysed by dihydrolipoyl dehydrogenase: lpdA (EXM22_11035), lpdA (EXM22_16575).
- L-Valine <=> 3-Methyl-2-oxobutanoic acid. L-Valine + 2-Oxoglutarate <=> 3-Methyl-2-oxobutanoic acid + L-Glutamate (R01214, EC 2.6.1.42). Catalysed by branched-chain amino acid aminotransferase: EXM22_00640, EXM22_15950.
- L-Isoleucine <=> (S)-3-Methyl-2-oxopentanoic acid. L-Isoleucine + 2-Oxoglutarate <=> (S)-3-Methyl-2-oxopentanoic acid + L-Glutamate (R02199, EC 2.6.1.42). Catalysed by branched-chain amino acid aminotransferase: EXM22_00640, EXM22_15950.
